DNA replication in Trichuris suis

Class: Genetic information processing. Proteins placed by automatic annotation (unreviewed entries).

Member: ribonucleoside-diphosphate reductase (EC 1.17.4.1). Genes: M513_02104 (A0A085NM87)
  a 2'-deoxyribonucleoside 5'-diphosphate + [thioredoxin]-disulfide + H2O = a ribonucleoside 5'-diphosphate + [thioredoxin]-dithiol [RHEA:23252]
